Lipids in Comamonas granuli NBRC 101663
Subsystem of EMBL GEMs Comamonas granuli NBRC 101663, a genome-scale metabolic model of Comamonas granuli NBRC 101663. It holds 6 reactions and 3 genes.
The model file names no subsystems; reactions are grouped by the subsystem or pathway that their identifiers have in BiGG, VMH, KEGG or MetaCyc, so a group may be only a fragment of its pathway.

reaction | equation | compartment | EC | gene rule | PMID
ACACT5r_1: Acetyl CoA C acyltransferase  decanoyl CoA | Acetyl-CoA + Decanoyl CoA ⇌ 3-Oxododecanoyl-CoA + CoA | cytosol | 2.3.1.16 | WP_042421408.1 | -
ACACT6r_1: Acetyl CoA C acyltransferase  dodecanoyl CoA | Acetyl-CoA + Dodecanoyl CoA n C120CoA ⇌ 3-Oxotetradecanoyl-CoA + CoA | cytosol | - | WP_042421408.1 | -
ACOAD20: Acyl CoA dehydrogenase  2 methylbutnoyl CoA | O2 + 2 2-Methylbutanoyl-CoA → 2 H2O + 2 Trans-2-Methylbut-2-enoyl-CoA | cytosol | 1.3.99.2 | WP_042424506.1 | -
ACOAD4_1: Acyl CoA dehydrogenase  decanoyl CoA | NAD+ + Decanoyl CoA ⇌ Trans-Dec-2-enoyl-CoA + H+ + NADH | cytosol | 1.1.1, 1.3.99.3 | WP_042424506.1 | -
ACOAD5_1: Acyl CoA dehydrogenase  dodecanoyl CoA | NAD+ + Dodecanoyl CoA n C120CoA ⇌ H+ + NADH + Trans Dodec 2 enoyl CoA | cytosol | - | WP_042424506.1 | -
HACOADr: 3 hydroxyacyl CoA dehydrogenase | NAD+ + 3-Hydroxy-2-methylpropanoate → H+ + NADH + S Methylmalonate semialdehyde | cytosol | - | WP_042421411.1 | -